One subsystem of Gut microbiome atlas model msp_0122, a genome-scale metabolic model of unclassified Bacteroides (metagenomic species pangenome msp_0122): 12 reactions.
The model file names no subsystems; reactions are grouped by the subsystem or pathway that their identifiers have in BiGG, VMH, KEGG or MetaCyc, so a group may be only a fragment of its pathway.

1. 2-Acetolactate pyruvate-lyase (carboxylating), EC 2.2.1.6, 4.1.3.18
   2 Pyruvate + H+ => CO2 + ALCTT  (cytosol)

2. 2,3-Dihydroxy-3-methylbutanoate:NADP+ oxidoreductase (isomerizing), EC 1.1.1.86
   NADPH + H+ + ALCTT => NADP + 2,3-Dihydroxy-isovalerate  (cytosol)

3. 2,3-Dihydroxy-3-methylbutanoate hydro-lyase, EC 4.2.1.9
   2,3-Dihydroxy-isovalerate => H2O + 3-Methyl-2-oxobutanoate  (cytosol)

4. 5,10-Methylenetetrahydrofolate:3-methyl-2-oxobutanoate, EC 2.1.2.11
   H2O + 3-Methyl-2-oxobutanoate + 5-10-Methylenetetrahydrofolate <=> Tetrahydrofolate + 2-Dehydropantoate  (cytosol)

5. ATP:pantothenate 4'-phosphotransferase, EC 2.7.1.33, 2.7.1.34
   ATP + Pantetheine => ADP + Phosphopantetheine  (cytosol)

6. ATP:pantetheine-4'-phosphate adenylyltransferase, EC 2.7.7.3
   ATP + Phosphopantetheine <=> PPi + Dephospho-CoA  (cytosol)

7. ATP:dephospho-CoA 3'-phosphotransferase, EC 2.7.1.24
   ATP + Dephospho-CoA => ADP + CoA  (cytosol)

8. ATP:pantothenate 4'-phosphotransferase, EC 2.7.1.33
   ATP + N-Pantothenoylcysteine <=> ADP + (R)-4'-Phosphopantothenoyl-L-cysteine  (cytosol)

9. N-[(R)-4'-Phosphopantothenoyl]-L-cysteine carboxy-lyase, EC 4.1.1.36
   H+ + (R)-4'-Phosphopantothenoyl-L-cysteine => CO2 + Phosphopantetheine  (cytosol)

10. CoA:apo-[acyl-carrier-protein] pantetheinephosphotransferase, EC 2.7.8.7
   CoA + apo-ACP => Adenosine 3-5-bisphosphate + ACP  (cytosol)

11. ATP:pantothenate 4'-phosphotransferase, EC 2.7.1.33
   ATP + PAN => ADP + 4-phosphopantothenate  (cytosol)

12. phosphopantothenate-cysteine ligase, EC 6.3.2.5
   CTP + L-Cysteine + 4-phosphopantothenate => PPi + CMP + (R)-4'-Phosphopantothenoyl-L-cysteine  (cytosol)

Subsystem: Pantothenate and CoA biosynthesis